Protein glycosylation in Vallicoccus soli

Class: Protein modification. Proteins placed by automatic annotation (unreviewed entries).

Other members. Genes: D5H78_02435 (A0A3A3Z0R9)
